Organism: Oryza brachyantha
Source: MapMan bin assignment (PLAZA 5.0)

Genes assigned to this bin (1):
- OB10G21640

MapMan bin: Lipid metabolism > glycerolipid biosynthesis > phosphatidate > plastidial phosphatidate biosynthesis > lysophosphatidate acyltransferase (ATS2)
Identifier: 5.2.1.1.3
Parent bin: Lipid metabolism > glycerolipid biosynthesis > phosphatidate > plastidial phosphatidate biosynthesis
